EMBL GEMs Thioalkalivibrio denitrificans ALJD: Arginine and proline metabolism
Organism: Thioalkalivibrio denitrificans ALJD
28 reactions and 26 genes.
The model file names no subsystems; reactions are grouped by the subsystem or pathway that their identifiers have in BiGG, VMH, KEGG or MetaCyc, so a group may be only a fragment of its pathway.

- N2-Acetyl-L-ornithine + H2O => Acetate + Ornithine in the cytosol. Acetylornithine deacetylase (EC 3.5.1.16), encoded by WP_077279756.1.
- Carbamoyl phosphate + Ornithine <=> L-Citrulline + H+ + Phosphate in the cytosol. Ornithine carbamoyltransferase (EC 2.1.3.3), encoded by WP_077277944.1.
- L-Aspartate + ATP + L-Citrulline => AMP + N(omega)-(L-Arginino)succinate + H+ + Diphosphate in the cytosol. Argininosuccinate synthase (EC 6.3.4.5), encoded by WP_077280031.1.
- N(omega)-(L-Arginino)succinate <=> L-Arginine + Fumarate in the cytosol. Argininosuccinate lyase (EC 4.3.2.1), encoded by WP_077278530.1.
- L-Arginine + H+ => Agmatine + CO2 in the cytosol. Arginine decarboxylase (EC 4.1.1.19), encoded by WP_077277599.1.
- S-Adenosyl-L-methionine + H+ => S-Adenosylmethioninamine + CO2 in the cytosol. Adenosylmethionine decarboxylase (EC 4.1.1.50), encoded by WP_077277371.1.
- S-Adenosylmethioninamine + Putrescine => 5-Methylthioadenosine + H+ + Spermidine in the cytosol. Spermidine synthase (EC 2.5.1.16), encoded by WP_077277598.1.
- 5-Methylthioadenosine + Phosphate => Adenine + 5-Methylthio-5-deoxy-D-ribose 1-phosphate in the cytosol. 5  methylthioadenosine phosphorylase (EC 2.4.2.28), encoded by WP_077277701.1.
- 5-Methylthio-5-deoxy-D-ribose 1-phosphate <=> 5-Methylthio-5-deoxy-D-ribulose 1-phosphate in the cytosol. 5-methylthioribose-1-phosphate isomerase (EC 5.3.1.23), encoded by WP_077278458.1.
- 5-Methylthio-5-deoxy-D-ribulose 1-phosphate => H2O + 2,3-diketo-5-methylthio-1-phosphopentane in the cytosol. 5-Methylthio-5-deoxy-D-ribulose 1-phosphate dehydratase (EC 4.2.1.109), encoded by WP_077279713.1.
- H2O + O2 + 2,3-diketo-5-methylthio-1-phosphopentane => Formate + 2 H+ + Phosphate + 2-keto-4-methylthiobutyrate in the cytosol. 2,3-diketo-5-methylthio-1-phosphopentane degradation reaction, no gene assigned.
- L-Glutamate + 2-keto-4-methylthiobutyrate => 2-Oxoglutarate + L-Methionine in the cytosol. 2-keto-4-methylthiobutyrate transamination (EC 2.6.1.5, 2.6.1.57), no gene assigned.
- 4-Aminobutanoate + 2-Oxoglutarate => L-Glutamate + Succinic semialdehyde in the cytosol. 4-aminobutyrate transaminase (EC 2.6.1.19), no gene assigned.
- Acetyl-CoA + L-Glutamate => N-Acetyl-L-glutamate + CoA + H+ in the cytosol. N-acetylglutamate synthase (EC 2.3.1.1), encoded by WP_077280034.1 or WP_077280366.1.
- N-Acetyl-L-glutamate + ATP => N-Acetyl-L-glutamyl 5-phosphate + ADP in the cytosol. Acetylglutamate kinase (EC 2.7.2.8), encoded by WP_077278291.1.
- N-Acetyl-L-glutamate 5-semialdehyde + NADP+ + Phosphate <=> N-Acetyl-L-glutamyl 5-phosphate + H+ + NADPH in the cytosol. N-acetyl-g-glutamyl-phosphate reductase (EC 1.2.1.38), encoded by WP_077277213.1.
- N2-Acetyl-L-ornithine + 2-Oxoglutarate <=> N-Acetyl-L-glutamate 5-semialdehyde + L-Glutamate in the cytosol. Acetylornithine transaminase (EC 2.6.1.11), encoded by WP_077277943.1.
- ATP + L-Glutamate => ADP + L-Glutamate 5-phosphate in the cytosol. Glutamate 5-kinase (EC 2.7.2.11), encoded by WP_077278551.1.
- L-Glutamate 5-phosphate + H+ + NADPH => L-Glutamate 5-semialdehyde + NADP+ + Phosphate in the cytosol. Glutamate-5-semialdehyde dehydrogenase (EC 1.2.1.41), encoded by WP_077278205.1.
- L-Glutamate 5-semialdehyde => 1-Pyrroline-5-carboxylate + H+ + H2O in the cytosol. L-glutamate 5-semialdehyde dehydratase (spontaneous), spontaneous (no gene).
- 1-Pyrroline-5-carboxylate + 2 H2O + NAD+ => L-Glutamate + H+ + NADH in the cytosol. 1-pyrroline-5-carboxylate dehydrogenase (EC 1.5.1.12), encoded by WP_077278221.1.
- 1-Pyrroline-5-carboxylate + 2 H+ + NADPH => NADP+ + L-Proline in the cytosol. Pyrroline-5-carboxylate reductase (EC 1.5.1.2), encoded by WP_077277414.1.
- FAD + L-Proline => 1-Pyrroline-5-carboxylate + FADH2 + H+ in the cytosol. Proline dehydrogenase (EC 1.5.99.8), encoded by WP_077278221.1.
- H2O + NAD+ + Succinic semialdehyde => 2 H+ + NADH + Succinate in the cytosol. Succinate-semialdehyde dehydrogenase (NAD) (EC 1.2.1.24), encoded by WP_077279545.1.
- H2O + NADP+ + Succinic semialdehyde => 2 H+ + NADPH + Succinate in the cytosol. Succinate-semialdehyde dehydrogenase (NADP) (EC 1.2.1.79), encoded by WP_077279545.1.
- H2O + L-Prolinylglycine => Glycine + L-Proline in the cytosol. Aminopeptidase (pro-gly), encoded by WP_077277680.1 or WP_077278989.1 or WP_077279995.1.
- L-Arginine + H+ => Agmatine + CO2 in the periplasm. Arginine decarboxylase (EC 4.1.1.19), encoded by WP_077277599.1.
- 2 ATP + L-Glutamine + H2O + Bicarbonate => 2 ADP + Carbamoyl phosphate + L-Glutamate + 2 H+ + Phosphate in the cytosol. Carbamoyl-phosphate synthase (glutamine-hydrolysing) (EC 6.3.5.5), encoded by WP_077278586.1 or WP_077279342.1 or WP_077279344.1 or (WP_077279342.1 and WP_077279344.1).

Genes: WP_077278291.1, WP_077280034.1, WP_077280366.1, WP_077279756.1, WP_077277943.1, WP_077277371.1, WP_077277213.1, WP_077277680.1, WP_077278989.1, WP_077279995.1, WP_077277599.1, WP_077278530.1, WP_077280031.1, WP_077278586.1, WP_077279342.1, WP_077279344.1, WP_077278205.1, WP_077278551.1, WP_077279713.1, WP_077277701.1, WP_077278458.1, WP_077277944.1, WP_077278221.1, WP_077277414.1, WP_077277598.1, WP_077279545.1